Arginine and proline metabolism - Pseudarthrobacter defluvii
KEGG pathway pdel00330
Organism: Pseudarthrobacter defluvii (Prokaryotes > Bacteria > Actinomycetota > Pseudarthrobacter)
The steps and any description are KEGG's general ones. This genome's genes are matched to them by orthology.
Only part of this genome's gene assignments is listed here.
Class: Metabolism > Amino acid metabolism

[Proline biosynthesis, glutamate => proline (module M00015, complete in this genome)]
Step 1: L-Glutamate => L-Glutamyl 5-phosphate. ATP + L-Glutamate <=> ADP + L-Glutamyl 5-phosphate (R00239, EC 2.7.2.11). Catalysed by glutamate 5-kinase: JCQ34_10745.
Step 2: L-Glutamyl 5-phosphate => L-Glutamate 5-semialdehyde. L-Glutamate 5-semialdehyde + Orthophosphate + NADP+ <=> L-Glutamyl 5-phosphate + NADPH + H+ (R03313, EC 1.2.1.41). Catalysed by glutamate-5-semialdehyde dehydrogenase: JCQ34_10740.
Step 3: L-Glutamate 5-semialdehyde <=> (S)-1-Pyrroline-5-carboxylate. L-Glutamate 5-semialdehyde <=> (S)-1-Pyrroline-5-carboxylate + H2O (R03314). Non-enzymatic.
Step 4: (S)-1-Pyrroline-5-carboxylate <=> L-Proline. L-Proline + NADP+ <=> (S)-1-Pyrroline-5-carboxylate + NADPH + H+ (R01251, EC 1.5.1.2). Catalysed by pyrroline-5-carboxylate reductase: JCQ34_15865.

[Proline degradation, proline => glutamate (module M00970, complete in this genome)]
Step 1: L-Proline => (S)-1-Pyrroline-5-carboxylate. L-Proline + Quinone <=> (S)-1-Pyrroline-5-carboxylate + Hydroquinone (R01253, EC 1.5.5.2). Catalysed by RHH-type transcriptional regulator, proline utilization regulon repressor / proline dehydrogenase / delta 1-pyrroline-5-carboxylate dehydrogenase: JCQ34_17955.
Step 2: (S)-1-Pyrroline-5-carboxylate <=> L-Glutamate 5-semialdehyde. L-Glutamate 5-semialdehyde <=> (S)-1-Pyrroline-5-carboxylate + H2O (R03314). Non-enzymatic.
Step 3: L-Glutamate 5-semialdehyde => L-Glutamate. L-Glutamate 5-semialdehyde + NADP+ + H2O <=> L-Glutamate + NADPH + H+ (R13148, EC 1.2.1.88). Catalysed by RHH-type transcriptional regulator, proline utilization regulon repressor / proline dehydrogenase / delta 1-pyrroline-5-carboxylate dehydrogenase: JCQ34_17955.

[Further reactions]
L-Arginine => Agmatine. L-Arginine <=> Agmatine + CO2 (R00566, EC 4.1.1.19). Catalysed by arginine decarboxylase: JCQ34_14325.
N4-Acetylaminobutanal => 4-Acetamidobutanoate. N4-Acetylaminobutanal + NAD+ + H2O <=> 4-Acetamidobutanoate + NADH + H+ (R05050, EC 1.2.1.3). Catalysed by aldehyde dehydrogenase (NAD+): JCQ34_00495.
(S)-1-Pyrroline-5-carboxylate <=> L-Proline. L-Proline + NAD+ <=> (S)-1-Pyrroline-5-carboxylate + NADH + H+ (R01248, EC 1.5.1.2). Catalysed by pyrroline-5-carboxylate reductase: JCQ34_15865.
4-Guanidinobutanamide => 4-Guanidinobutanoate. 4-Guanidinobutanamide + H2O <=> 4-Guanidinobutanoate + Ammonia (R03180, EC 3.5.1.4). Catalysed by amidase: JCQ34_00250, JCQ34_00940.
Agmatine => N-Carbamoylputrescine. Agmatine + H2O <=> N-Carbamoylputrescine + Ammonia (R01416, EC 3.5.3.12). Catalysed by agmatine deiminase: JCQ34_00255.
Putrescine => 4-Aminobutyraldehyde. Putrescine + Oxygen + H2O <=> 4-Aminobutyraldehyde + Ammonia + Hydrogen peroxide (R01151, EC 1.4.3.10). Catalysed by putrescine oxidase: JCQ34_00170.
4-Aminobutyraldehyde => 4-Aminobutanoate. 4-Aminobutyraldehyde + NADP+ + H2O <=> 4-Aminobutanoate + NADPH + H+ (R01986, EC 1.2.1.3). Catalysed by aldehyde dehydrogenase (NAD+): JCQ34_00495.
4-Aminobutyraldehyde => 4-Aminobutanoate. 4-Aminobutyraldehyde + NAD+ + H2O <=> 4-Aminobutanoate + NADH + H+ (R02549, EC 1.2.1.3). Catalysed by aldehyde dehydrogenase (NAD+): JCQ34_00495.
Creatine => Urea + Sarcosine. Creatine + H2O <=> Sarcosine + Urea (R01566, EC 3.5.3.3). Catalysed by creatinase: JCQ34_16645.
Creatinine => N-Methylhydantoin. Creatinine + H2O <=> N-Methylhydantoin + Ammonia (R02922, EC 3.5.4.21). Catalysed by cytosine/creatinine deaminase: JCQ34_18155.
L-Glutamate 5-semialdehyde => L-Glutamate. L-Glutamate 5-semialdehyde + NAD+ + H2O <=> L-Glutamate + NADH + H+ (R00245, EC 1.2.1.88). Catalysed by RHH-type transcriptional regulator, proline utilization regulon repressor / proline dehydrogenase / delta 1-pyrroline-5-carboxylate dehydrogenase: JCQ34_17955.
(S)-1-Pyrroline-5-carboxylate => L-Glutamate. (S)-1-Pyrroline-5-carboxylate + NAD+ + 2 H2O <=> L-Glutamate + NADH + H+ (R00707, EC 1.2.1.88). Catalysed by RHH-type transcriptional regulator, proline utilization regulon repressor / proline dehydrogenase / delta 1-pyrroline-5-carboxylate dehydrogenase: JCQ34_17955.
L-1-Pyrroline-3-hydroxy-5-carboxylate => Hydroxyproline. Hydroxyproline + NAD+ <=> L-1-Pyrroline-3-hydroxy-5-carboxylate + NADH + H+ (R03291, EC 1.5.1.2). Catalysed by pyrroline-5-carboxylate reductase: JCQ34_15865.
L-1-Pyrroline-3-hydroxy-5-carboxylate => Hydroxyproline. Hydroxyproline + NADP+ <=> L-1-Pyrroline-3-hydroxy-5-carboxylate + NADPH + H+ (R03293, EC 1.5.1.2). Catalysed by pyrroline-5-carboxylate reductase: JCQ34_15865.
L-4-Hydroxyglutamate semialdehyde => L-erythro-4-Hydroxyglutamate. L-erythro-4-Hydroxyglutamate + NADH + H+ <=> L-4-Hydroxyglutamate semialdehyde + NAD+ + H2O (R05051, EC 1.2.1.88). Catalysed by RHH-type transcriptional regulator, proline utilization regulon repressor / proline dehydrogenase / delta 1-pyrroline-5-carboxylate dehydrogenase: JCQ34_17955.
L-erythro-4-Hydroxyglutamate => (4R)-4-Hydroxy-2-oxoglutarate. L-erythro-4-Hydroxyglutamate + 2-Oxoglutarate <=> (4R)-4-Hydroxy-2-oxoglutarate + L-Glutamate (R05052, EC 2.6.1.1). Catalysed by aspartate aminotransferase: JCQ34_06845, JCQ34_13665.
L-1-Pyrroline-3-hydroxy-5-carboxylate => L-erythro-4-Hydroxyglutamate. L-1-Pyrroline-3-hydroxy-5-carboxylate + NAD+ + 2 H2O <=> L-erythro-4-Hydroxyglutamate + NADH + H+ (R04444, EC 1.2.1.88). Catalysed by RHH-type transcriptional regulator, proline utilization regulon repressor / proline dehydrogenase / delta 1-pyrroline-5-carboxylate dehydrogenase: JCQ34_17955.
L-1-Pyrroline-3-hydroxy-5-carboxylate => L-erythro-4-Hydroxyglutamate. L-1-Pyrroline-3-hydroxy-5-carboxylate + NADP+ + 2 H2O <=> L-erythro-4-Hydroxyglutamate + NADPH + H+ (R04445, EC 1.2.1.88). Catalysed by RHH-type transcriptional regulator, proline utilization regulon repressor / proline dehydrogenase / delta 1-pyrroline-5-carboxylate dehydrogenase: JCQ34_17955.

[Other genes on the map]
speB (JCQ34_04090): agmatinase [K25365; EC 3.5.3.7, 3.5.3.10]

[Modules complete in this genome]
Proline biosynthesis, glutamate => proline (M00015)
Proline degradation, proline => glutamate (M00970)
